Vitamins and Cofactor Biosynthesis in Fulvivirga imtechensis AK7
Subsystem of EMBL GEMs Fulvivirga imtechensis AK7, a genome-scale metabolic model of Fulvivirga imtechensis AK7. It holds 4 reactions and 3 genes.
The model file names no subsystems; reactions are grouped by the subsystem or pathway that their identifiers have in BiGG, VMH, KEGG or MetaCyc, so a group may be only a fragment of its pathway.

1. Acyl Carrier Protein Synthase, EC 3.6.1.-
   CoA + H2O -> 2 H+ + Pantetheine 4'-phosphate + Adenosine 3',5'-bisphosphate  (cytosol)
   Genes: WP_009579920.1

2. Phosphopantothenate-cysteine ligase, EC 6.3.2.5
   D-4'-Phosphopantothenate + CTP + L-Cysteine -> N-((R)-4-Phosphopantothenoyl)-L-cysteine + CDP + H+ + Phosphate  (cytosol)
   Genes: WP_009581433.1

3. Oxygen Independent coproporphyrinogen-III oxidase
   2 S-Adenosyl-L-methionine + Coproporphyrinogen III + 2 NADPH + 2 Ferredoxin (oxidized form 4:2) -> 2 CO2 + 2 5'-Deoxyadenosine + 2 H+ + 2 L-Methionine + 2 NADP+ + Protoporphyrinogen IX + 2 Ferredoxin (reduced form 4:2)  (cytosol)
   Genes: WP_040497104.1

4. 2C-methyl-D-erythritol 2,4 cyclodiphosphate dehydratase
   2-C-methyl-D-erythritol 2,4-cyclodiphosphate + H+ + Ferredoxin (reduced form 4:2) -> 1-hydroxy-2-methyl-2-(E)-butenyl 4-diphosphate + H2O + Ferredoxin (oxidized form 4:2)  (cytosol)